One subsystem of EMBL GEMs Roseivivax halodurans JCM 10272, a genome-scale metabolic model of Roseivivax halodurans JCM 10272: 5 reactions and 3 genes.
The model file names no subsystems; reactions are grouped by the subsystem or pathway that their identifiers have in BiGG, VMH, KEGG or MetaCyc, so a group may be only a fragment of its pathway.

reaction | equation | compartment | EC | gene rule | PMID
Nicotinate-mononucleotide adenylyltransferase | ATP + Deamino-NAD+ + L-Glutamine + H2O → AMP + L-Glutamate + H+ + NAD+ + Diphosphate | cytosol | 6.3.5.1 | WP_037260910.1 | -
Nicotinamide ribonucleotide phosphohydrolase | H2O + NMN → Phosphate + N Ribosylnicotinamide C11H15N2O5 | cytosol | 3.1.3.5 | WP_037260542.1 | -
Purine nucleoside phosphorylase | Phosphate + N Ribosylnicotinamide C11H15N2O5 ⇌ H+ + Nicotinamide + Alpha-D-Ribose 1-phosphate | cytosol | 2.4.2.1 | WP_037260505.1 | -
Nucleotide phosphatase | H+ + Nicotinate + Alpha-D-Ribose 1-phosphate → Phosphate + Nicotinate D-ribonucleoside | cytosol | 2.4.2.1 | - | -
Nicotinate D-ribonucleotide synthase (ATP) | ATP + Nicotinate D-ribonucleoside → ADP + H+ + Nicotinate D-ribonucleotide | cytosol | 2.7.1.173 | WP_037260542.1 | -

Genes: WP_037260910.1, WP_037260542.1, WP_037260505.1

Subsystem: NAD Metabolism